Organism: Psychrosphaera saromensis. Proteins placed by automatic annotation (unreviewed entries).

Member: anhydro-N-acetylmuramic acid kinase (EC 2.7.1.170). Genes: anmK (BTO11_15030, A0A2S7UY26)
  1,6-anhydro-N-acetyl-beta-muramate + ATP + H2O = N-acetyl-D-muramate 6-phosphate + ADP + H(+) [RHEA:24952]
Member: N-acetylmuramic acid 6-phosphate etherase (EC 4.2.1.126). Genes: murQ (BTO11_07045, A0A2S7UZ32)
  N-acetyl-D-muramate 6-phosphate + H2O = N-acetyl-D-glucosamine 6-phosphate + (R)-lactate [RHEA:26410]
Member: UDP-N-acetylmuramate L-alanyl-gamma-D-glutamyl-meso-2,6-diaminoheptanedioate ligase (EC 6.3.2.45). Genes: mpl (BTO11_06565, A0A2S7UUG1)
  UDP-N-acetyl-alpha-D-muramate + L-alanyl-gamma-D-glutamyl-meso-2,6-diaminopimelate + ATP = UDP-N-acetyl-alpha-D-muramoyl-L-alanyl-gamma-D-glutamyl-meso-2,6-diaminopimelate + ADP + phosphate + H(+) [RHEA:29563]

Pathway: peptidoglycan recycling (cell wall biogenesis) in Psychrosphaera saromensis.
